Myo-inositol biosynthesis in Allomyces macrogynus ATCC 38327

Class: Polyol metabolism. Proteins placed by automatic annotation (unreviewed entries).

Sub-pathway: myo-inositol from D-glucose 6-phosphate
Step 1 of 2: inositol-3-phosphate synthase (EC 5.5.1.4). Genes: AMAG_12876 (A0A0L0T0B9), AMAG_14231 (A0A0L0T4L2)
  D-glucose 6-phosphate = 1D-myo-inositol 3-phosphate [RHEA:10716]
Step 2 of 2: inositol-phosphate phosphatase (EC 3.1.3.25). Genes: AMAG_01817 (A0A0L0S0T2), AMAG_04319 (A0A0L0S8L8)
  a myo-inositol phosphate + H2O = myo-inositol + phosphate [RHEA:24056]
